MapMan bin: Phytohormone action > strigolactone
Species: Arabidopsis thaliana
Database: MapMan bin assignment (PLAZA 5.0)
Identifier: 11.9
Parent bin: Phytohormone action
Child terms with annotated genes: Phytohormone action > strigolactone > biosynthesis (5); Phytohormone action > strigolactone > perception and signal transduction (12)

Phytohormone action > strigolactone > biosynthesis (5):
- LBO1 (2-oxoglutarate (2OG) and Fe(II)-dependent oxygenase superfamily protein)
- D27 (beta-carotene isomerase D27-like protein)
- CCD7 (carotenoid cleavage dioxygenase 7)
- CCD8 (carotenoid cleavage dioxygenase 8)
- CYP711A1 (cytochrome P450, family 711, subfamily A, polypeptide 1)

Phytohormone action > strigolactone > perception and signal transduction (12):
- AT4G29920 (Double Clp-N motif-containing P-loop nucleoside triphosphate hydrolases superfamily protein)
- AT3G24420 (alpha/beta-Hydrolases superfamily protein)
- AT3G03990 (alpha/beta-Hydrolases superfamily protein)
- MAX2 (RNI-like superfamily protein)
- AT5G57130 (Clp amino terminal domain-containing protein)
- AT2G40130 (Double Clp-N motif-containing P-loop nucleoside triphosphate hydrolases superfamily protein)
- AT4G30350 (Double Clp-N motif-containing P-loop nucleoside triphosphate hydrolases superfamily protein)
- KUF1 (KAR-UP F-box 1)
- AT1G07200 (Double Clp-N motif-containing P-loop nucleoside triphosphate hydrolases superfamily protein)
- AT3G52490 (Double Clp-N motif-containing P-loop nucleoside triphosphate hydrolases superfamily protein)
- AT2G29970 (Double Clp-N motif-containing P-loop nucleoside triphosphate hydrolases superfamily protein)
- AT5G57710 (Double Clp-N motif-containing P-loop nucleoside triphosphate hydrolases superfamily protein)
